# Starch and sucrose metabolism - Thermococcus sibiricus
KEGG pathway tsi00500
Organism: Thermococcus sibiricus (Prokaryotes > Archaea > Methanobacteriota > Thermococcus)
The steps and any description are KEGG's general ones. This genome's genes are matched to them by orthology.
Class: Metabolism > Carbohydrate metabolism

[Glycogen biosynthesis, glucose-1P => glycogen/starch (module M00854, partly present)]
(1) D-Glucose 1-phosphate => UDP-glucose. Reaction R00289. No gene is listed for this step.
(2) UDP-glucose => Amylose. UDP-glucose + Amylose <=> UDP + Amylose (R00292, EC 2.4.1.242). Catalysed by glycogen synthase: TSIB_1780.
(3) From the substrate of step 1: D-Glucose 1-phosphate => ADP-glucose. Reaction R00948. No gene is listed for this step.
(4) ADP-glucose => Amylose. ADP-glucose + Amylose <=> ADP + Amylose (R02421, EC 2.4.1.242). Catalysed by glycogen synthase: TSIB_1780.
(5) Amylose <=> Starch (R02110, EC 2.4.1.18). Catalysed by 1,4-alpha-glucan branching enzyme: TSIB_1115.

[Glycogen degradation, glycogen => glucose-6P (module M00855, partly present)]
(1) Starch => D-Glucose 1-phosphate. Starch + Orthophosphate <=> Amylose + D-Glucose 1-phosphate (R02111, EC 2.4.1.1). Catalysed by glycogen phosphorylase: TSIB_1321; 4-alpha-glucanotransferase: TSIB_0455.
(2) D-Glucose 1-phosphate <=> D-Glucose 6-phosphate (R08639, EC 5.4.2.2). Catalysed by phosphomannomutase / phosphoglucomutase: TSIB_0248.

[Further reactions]
- D-Glucose + ADP-glucose => alpha,alpha-Trehalose. ADP-glucose + D-Glucose <=> alpha,alpha-Trehalose + ADP (R08946, EC 2.4.1.245). Catalysed by trehalose synthase: TSIB_0361.
- D-Glucose + UDP-glucose => alpha,alpha-Trehalose. UDP-glucose + D-Glucose <=> alpha,alpha-Trehalose + UDP (R11306, EC 2.4.1.245). Catalysed by trehalose synthase: TSIB_0361.
- D-Glucose 6-phosphate <=> D-Fructose 6-phosphate (R00771, EC 5.3.1.9). Catalysed by glucose-6-phosphate isomerase, archaeal: TSIB_0813.
- Cellobiose => D-Glucose. Cellobiose + H2O <=> 2 D-Glucose (R00306, EC 3.2.1.21). Catalysed by beta-glucosidase: TSIB_0580.
- Cellodextrin => Cellobiose + D-Glucose. Cellodextrin + (n-2) H2O <=> (n-2) D-Glucose + Cellobiose (R02887, EC 3.2.1.21). Catalysed by beta-glucosidase: TSIB_0580.
- Maltose => D-Glucose + Amylose. Amylose + n D-Glucose <=> n Maltose (R05196, EC 2.4.1.25). Catalysed by 4-alpha-glucanotransferase: TSIB_0455.
- D-Fructose => D-Fructose 6-phosphate. ATP + D-Fructose <=> ADP + D-Fructose 6-phosphate (R00760, EC 2.7.1.4). Catalysed by fructokinase: TSIB_0357.
- beta-D-Glucoside => D-Glucose. beta-D-Glucoside + H2O <=> D-Glucose + ROH (R03527, EC 3.2.1.21). Catalysed by beta-glucosidase: TSIB_0580.

[Compounds on the reference map, across all species]
UDP-glucose; D-Glucose; D-Fructose 6-phosphate; Sucrose; D-Glucose 6-phosphate; D-Fructose; D-Glucose 1-phosphate; Cellobiose; Maltose; Isomaltose; Starch; Dextran; GDP-glucose; ADP-glucose; CDP-glucose; beta-D-Glucose 1-phosphate; alpha,alpha'-Trehalose 6-phosphate; Amylose; Dextrin; Cellulose; beta-D-Glucoside; 1,3-beta-D-Glucan; Cyclomaltodextrin; alpha,alpha-Trehalose; alpha-D-Glucose 1,6-bisphosphate; Levanbiose; Cellodextrin; Maltodextrin; Sucrose 6'-phosphate; Maltose 6'-phosphate; (2,1-beta-D-Fructosyl)n; 6-Phospho-beta-D-glucosyl-(1,4)-D-glucose; 3-Ketosucrose; Levan; 1-alpha-D-[(1->4)-alpha-D-Glucosyl](n-1)-alpha-D-glucopyranoside; Sucrose 6-phosphate; alpha-Maltose 1-phosphate

[Related pathways]
- Glycolysis / Gluconeogenesis; Amino sugar and nucleotide sugar metabolism
